Mitochondrial pyruvate metabolism

Organism: Eragrostis tef
Source: Plant Reactome R-ETE-1119351; GO: pyruvate catabolic process (GO:0042867)

Inferred computationally, by protein orthology, from the curated rice pathway; names of forms and residue numbers follow that pathway's proteins.

Part of: Generation of precursor metabolites and energy

Steps:

Step 1. pyruvate + CoA-SH + NAD+ => acetyl-CoA + CO2 + NADH + H+
Equation: PYR + CoA-SH + NAD+ => Ac-CoA + CO2 + NADH + H+
Location: mitochondrial matrix
Catalysed by: PDH complex, obsolete pyruvate dehydrogenase activity
Where:
  PYR = pyruvate
  CoA-SH = coenzyme A(4-)
  Ac-CoA = acetyl-CoA(4-)
  PDH complex = complex of 12 LPD E3:FAD complex, 20 PDH E1 heterotetramer, 20 PDH E2 trimer
  LPD E3:FAD complex = complex of FAD, Homologues of LPDE3-1 (LOC_OS01G22520.1)
  Homologues of LPDE3-1 (LOC_OS01G22520.1) = any of LPDE3-1 (LOC_OS01G22520.1) (Et_3A_023658), LPDE3-1 (LOC_OS01G22520.1) (Et_3B_028131)
  PDH E1 heterotetramer = complex of 2 Ghost homologue of PDHE1A, 2 Ghost homologue of PDHE1B, 2 FAD
  PDH E2 trimer = complex of 3 Ghost homologue of PDHE2
Leads on, in another pathway, to: oxaloacetate + acetyl-CoA + H2O => citrate + CoA-SH (in TCA cycle (plant))

Members (2): Et_3A_023658, Et_3B_028131